# A0A8I6AMP0
Organism: Rattus norvegicus (translated from human by orthology)
Modification: phosphorylation
Evidence: text mining, prediction, high-throughput screens or automatic expansion of pathway diagrams; not curated as such by hand; the effect may be indirect

Proteins and sites reported downstream:
- Foxo1: Ser250 [Sparser; PMID 34068643]
- Rb1: Ser772 [REACH; PMID 28176922]